A KEGG organism pathway
Organism: Chitinophaga sancti (Prokaryotes > Bacteria > Bacteroidota > Chitinophaga)
Genes are placed on KEGG's reference pathway by orthology. The organism may not use every step.

Interactions and regulation (reference wiring, genes placed by orthology):
* Key: -> activation, -| inhibition, => induced expression, =| repressed expression, --- binding, -+- dissociation, ..> indirect effect, -/- lost interaction, ... state change.
* SIO70_03305 [acrA] group (SIO70_03305 [acrA], SIO70_04460 [acrA], SIO70_08095 [acrA], SIO70_10230 [acrA], SIO70_11200 [acrA], SIO70_11925 [acrA], SIO70_13705 [acrA], SIO70_18115 [acrA], SIO70_18520 [acrA], SIO70_19530 [acrA], SIO70_20620 [acrA], SIO70_20775 [acrA], SIO70_23510 [acrA], SIO70_23940 [acrA], SIO70_24125 [acrA], SIO70_26695 [acrA], SIO70_27085 [acrA], SIO70_28115 [acrA]) --- SIO70_03310 [acrB] group (SIO70_03310 [acrB], SIO70_04455 [acrB], SIO70_08100 [acrB], SIO70_10225 [acrB], SIO70_11205 [acrB], SIO70_11930 [acrB], SIO70_13710 [acrB], SIO70_18110 [acrB], SIO70_18525 [acrB], SIO70_19535 [acrB], SIO70_20615 [acrB], SIO70_20770 [acrB], SIO70_23515 [acrB], SIO70_23945 [acrB], SIO70_24120 [acrB], SIO70_26690 [acrB], SIO70_27090 [acrB], SIO70_28120 [acrB])
* the complex of SIO70_03305 [acrA] group + SIO70_03310 [acrB] group --- SIO70_03315 [tolC] group (SIO70_03315 [tolC], SIO70_04215 [tolC], SIO70_04465 [tolC], SIO70_06055 [tolC], SIO70_07060 [tolC], SIO70_08090 [tolC], SIO70_10245 [tolC], SIO70_11195 [tolC], SIO70_13715 [tolC], SIO70_18030 [tolC], SIO70_18530 [tolC], SIO70_19425 [tolC], SIO70_19525 [tolC], SIO70_19735 [tolC], SIO70_20625 [tolC], SIO70_20765 [tolC], SIO70_23935 [tolC], SIO70_25675 [tolC], SIO70_26980 [tolC], SIO70_27080 [tolC], SIO70_28125 [tolC])
* lpxA -> KDO2-lipid A

Genes:
* SIO70_06320: N-acetylmuramoyl-L-alanine amidase [K01448; EC 3.5.1.28]
* SIO70_27235: N-acetylmuramoyl-L-alanine amidase [K01448; EC 3.5.1.28]
* SIO70_03305: efflux RND transporter periplasmic adaptor subunit [K03585]
* SIO70_04460: efflux RND transporter periplasmic adaptor subunit [K03585]
* SIO70_08095: efflux RND transporter periplasmic adaptor subunit [K03585]
* SIO70_10230: efflux RND transporter periplasmic adaptor subunit [K03585]
* SIO70_11200: efflux RND transporter periplasmic adaptor subunit [K03585]
* SIO70_11925: efflux RND transporter periplasmic adaptor subunit [K03585]
* SIO70_13705: efflux RND transporter periplasmic adaptor subunit [K03585]
* SIO70_18115: efflux RND transporter periplasmic adaptor subunit [K03585]
* SIO70_18520: efflux RND transporter periplasmic adaptor subunit [K03585]
* SIO70_19530: efflux RND transporter periplasmic adaptor subunit [K03585]
* SIO70_20620: efflux RND transporter periplasmic adaptor subunit [K03585]
* SIO70_20775: efflux RND transporter periplasmic adaptor subunit [K03585]
* SIO70_23510: efflux RND transporter periplasmic adaptor subunit [K03585]
* SIO70_23940: efflux RND transporter periplasmic adaptor subunit [K03585]
* SIO70_24125: efflux RND transporter periplasmic adaptor subunit [K03585]
* SIO70_26695: efflux RND transporter periplasmic adaptor subunit [K03585]
* SIO70_27085: efflux RND transporter periplasmic adaptor subunit [K03585]
* SIO70_28115: efflux RND transporter periplasmic adaptor subunit [K03585]
* SIO70_03310: efflux RND transporter permease subunit [K18138]
* SIO70_04455: efflux RND transporter permease subunit [K18138]
* SIO70_08100: efflux RND transporter permease subunit [K18138]
* SIO70_10225: efflux RND transporter permease subunit [K18138]
* SIO70_11205: multidrug efflux RND transporter permease subunit [K18138]
* SIO70_11930: efflux RND transporter permease subunit [K18138]
* SIO70_13710: efflux RND transporter permease subunit [K18138]
* SIO70_18110: efflux RND transporter permease subunit [K18138]
* SIO70_18525: efflux RND transporter permease subunit [K18138]
* SIO70_19535: efflux RND transporter permease subunit [K18138]
* SIO70_20615: efflux RND transporter permease subunit [K18138]
* SIO70_20770: efflux RND transporter permease subunit [K18138]
* SIO70_23515: efflux RND transporter permease subunit [K18138]
* SIO70_23945: efflux RND transporter permease subunit [K18138]
* SIO70_24120: efflux RND transporter permease subunit [K18138]
* SIO70_26690: efflux RND transporter permease subunit [K18138]
* SIO70_27090: efflux RND transporter permease subunit [K18138]
* SIO70_28120: efflux RND transporter permease subunit [K18138]
* SIO70_03315: TolC family protein [K12340]
* SIO70_04215: TolC family protein [K12340]
* SIO70_04465: TolC family protein [K12340]
* SIO70_06055: TolC family protein [K12340]
* SIO70_07060: TolC family protein [K12340]
* SIO70_08090: TolC family protein [K12340]
* SIO70_10245: TolC family protein [K12340]
* SIO70_11195: TolC family protein [K12340]
* SIO70_13715: TolC family protein [K12340]
* SIO70_18030: TolC family protein [K12340]
* SIO70_18530: TolC family protein [K12340]
* SIO70_19425: TolC family protein [K12340]
* SIO70_19525: TolC family protein [K12340]
* SIO70_19735: TolC family protein [K12340]
* SIO70_20625: TolC family protein [K12340]
* SIO70_20765: TolC family protein [K12340]
* SIO70_23935: TolC family protein [K12340]
* SIO70_25675: TolC family protein [K12340]
* SIO70_26980: TolC family protein [K12340]
* SIO70_27080: TolC family protein [K12340]
* SIO70_28125: TolC family protein [K12340]
* lpxA (SIO70_07640): acyl-ACP--UDP-N-acetylglucosamine O-acyltransferase [K00677; EC 2.3.1.129]
* SIO70_08715: phosphatidylglycerol lysyltransferase domain-containing protein [K14205; EC 2.3.2.3]

The pathway described above: Cationic antimicrobial peptide (CAMP) resistance - Chitinophaga sancti
KEGG pathway csac01503
Class: Human Diseases > Drug resistance: antimicrobial
